Pathway: Amino sugar and nucleotide sugar metabolism - Shewanella loihica
KEGG pathway slo00520
Organism: Shewanella loihica (Prokaryotes > Bacteria > other Gammaproteobacteria > Shewanella)
Derived from the reference map by orthology, which does not show that the pathway is active here.
Class: Metabolism > Glycan biosynthesis and metabolism

## UDP-MurNAc biosynthesis, Fru-6P => UDP-MurNAc (module M00995, complete in this genome)
1) D-Fructose 6-phosphate => D-Glucosamine 6-phosphate. L-Glutamine + D-Fructose 6-phosphate <=> L-Glutamate + D-Glucosamine 6-phosphate (R00768, EC 2.6.1.16). Catalysed by glutamine---fructose-6-phosphate transaminase (isomerizing): Shew_3839.
2) D-Glucosamine 6-phosphate <=> alpha-D-Glucosamine 1-phosphate. alpha-D-Glucosamine 1-phosphate <=> D-Glucosamine 6-phosphate (R02060, EC 5.4.2.10). Catalysed by phosphoglucosamine mutase: Shew_2832.
3) alpha-D-Glucosamine 1-phosphate => N-Acetyl-alpha-D-glucosamine 1-phosphate. Acetyl-CoA + alpha-D-Glucosamine 1-phosphate <=> CoA + N-Acetyl-alpha-D-glucosamine 1-phosphate (R05332, EC 2.3.1.157). Catalysed by bifunctional UDP-N-acetylglucosamine pyrophosphorylase / glucosamine-1-phosphate N-acetyltransferase: Shew_3842.
4) N-Acetyl-alpha-D-glucosamine 1-phosphate => UDP-N-acetyl-alpha-D-glucosamine. UTP + N-Acetyl-alpha-D-glucosamine 1-phosphate <=> Diphosphate + UDP-N-acetyl-alpha-D-glucosamine (R00416, EC 2.7.7.23). Catalysed by bifunctional UDP-N-acetylglucosamine pyrophosphorylase / glucosamine-1-phosphate N-acetyltransferase: Shew_3842.
5) UDP-N-acetyl-alpha-D-glucosamine => UDP-N-acetyl-3-(1-carboxyvinyl)-D-glucosamine. Phosphoenolpyruvate + UDP-N-acetyl-alpha-D-glucosamine <=> UDP-N-acetyl-3-(1-carboxyvinyl)-D-glucosamine + Orthophosphate (R00660, EC 2.5.1.7). Catalysed by UDP-N-acetylglucosamine 1-carboxyvinyltransferase: Shew_3298.
6) UDP-N-acetyl-3-(1-carboxyvinyl)-D-glucosamine => UDP-N-acetylmuramate. UDP-N-acetylmuramate + NAD+ <=> UDP-N-acetyl-3-(1-carboxyvinyl)-D-glucosamine + NADH + H+ (R03191, EC 1.3.1.98). Catalysed by UDP-N-acetylmuramate dehydrogenase: Shew_0141. Alternatively: UDP-N-acetylmuramate + NADP+ <=> UDP-N-acetyl-3-(1-carboxyvinyl)-D-glucosamine + NADPH + H+ (R03192, EC 1.3.1.98). Catalysed by UDP-N-acetylmuramate dehydrogenase: Shew_0141.

## UDP-MurNAc biosynthesis, anhMurNAc => UDP-MurNAc (module M00996, complete in this genome)
1) 1,6-Anhydro-N-acetyl-beta-muramate => N-Acetylmuramic acid 6-phosphate. ATP + 1,6-Anhydro-N-acetyl-beta-muramate + H2O <=> ADP + N-Acetylmuramic acid 6-phosphate (R12755, EC 2.7.1.170). Catalysed by anhydro-N-acetylmuramic acid kinase: Shew_1020.
2) N-Acetylmuramic acid 6-phosphate => N-Acetylmuramate. N-Acetylmuramic acid 6-phosphate + H2O <=> N-Acetylmuramate + Orthophosphate (R11785, EC 3.1.3.105). Catalysed by N-acetyl-D-muramate 6-phosphate phosphatase: Shew_1947.
3) N-Acetylmuramate => N-Acetylmuramic acid alpha-1-phosphate. N-Acetylmuramate + ATP <=> N-Acetylmuramic acid alpha-1-phosphate + ADP (R11024, EC 2.7.1.221). Catalysed by N-acetylmuramate 1-kinase: Shew_0883.
4) N-Acetylmuramic acid alpha-1-phosphate => UDP-N-acetylmuramate. N-Acetylmuramic acid alpha-1-phosphate + UTP <=> UDP-N-acetylmuramate + Diphosphate (R11025, EC 2.7.7.99). Catalysed by N-acetyl-alpha-D-muramate 1-phosphate uridylyltransferase: Shew_0884.

## UDP-Gal biosynthesis, Gal => UDP-Gal (module M00554, complete in this genome)
1) alpha-D-Galactose => alpha-D-Galactose 1-phosphate. ATP + alpha-D-Galactose <=> ADP + alpha-D-Galactose 1-phosphate (R01092, EC 2.7.1.6). Catalysed by galactokinase: Shew_2287, Shew_3271.
2) alpha-D-Galactose 1-phosphate <=> UDP-alpha-D-galactose. UDP-glucose + alpha-D-Galactose 1-phosphate <=> D-Glucose 1-phosphate + UDP-alpha-D-galactose (R00955, EC 2.7.7.12). Catalysed by UDPglucose--hexose-1-phosphate uridylyltransferase: Shew_2288.

## UDP-Glc biosynthesis, Glc => UDP-Glc (module M00549, partly present)
1) alpha-D-Glucose => alpha-D-Glucose 6-phosphate. Reaction R01786 or R02189. No gene is listed for this step.
2) alpha-D-Glucose 6-phosphate <=> D-Glucose 1-phosphate. D-Glucose 1-phosphate <=> alpha-D-Glucose 6-phosphate (R00959, EC 5.4.2.2). Catalysed by phosphoglucomutase: Shew_1922.
3) D-Glucose 1-phosphate <=> UDP-glucose. UTP + D-Glucose 1-phosphate <=> Diphosphate + UDP-glucose (R00289, EC 2.7.7.9). Catalysed by UTP--glucose-1-phosphate uridylyltransferase: Shew_1434, Shew_1418.

## Further reactions
* D-Mannose 6-phosphate <=> D-Mannose 1-phosphate (R01818, EC 5.4.2.8). Catalysed by phosphomannomutase: Shew_2544.
* UDP-glucose <=> UDP-alpha-D-galactose (R00291, EC 5.1.3.2). Catalysed by UDP-glucose 4-epimerase: Shew_1433, Shew_2285, Shew_3111.
* D-Glucosamine 6-phosphate => D-Fructose 6-phosphate. D-Glucosamine 6-phosphate + H2O <=> D-Fructose 6-phosphate + Ammonia (R00765, EC 3.5.99.6). Catalysed by glucosamine-6-phosphate deaminase: Shew_0815.
* N-Acetyl-D-glucosamine 6-phosphate => D-Glucosamine 6-phosphate. N-Acetyl-D-glucosamine 6-phosphate + H2O <=> D-Glucosamine 6-phosphate + Acetate (R02059, EC 3.5.1.25). Catalysed by N-acetylglucosamine-6-phosphate deacetylase: Shew_1117.
* N-Acetyl-D-glucosamine => N-Acetyl-D-glucosamine 6-phosphate. Protein N(pi)-phospho-L-histidine + N-Acetyl-D-glucosamine <=> Protein histidine + N-Acetyl-D-glucosamine 6-phosphate (R05199, EC 2.7.1.193). Catalysed by sugar PTS system EIIA component: Shew_1864.
* N-Acetyl-D-glucosamine => N-Acetyl-alpha-D-glucosamine 1-phosphate. N-Acetyl-D-glucosamine + ATP <=> N-Acetyl-alpha-D-glucosamine 1-phosphate + ADP (R08968, EC 2.7.1.162, 2.7.1.-). Catalysed by N-acetylmuramate 1-kinase: Shew_0883.
* D-Glucosamine => D-Glucosamine 6-phosphate. ATP + D-Glucosamine <=> ADP + D-Glucosamine 6-phosphate (R01961, EC 2.7.1.8). Catalysed by glucosamine kinase: Shew_1116.
* Chitobiose => N-Acetyl-D-glucosamine. Chitobiose + H2O <=> 2 N-Acetyl-D-glucosamine (R00022, EC 3.2.1.52). Catalysed by beta-N-acetylhexosaminidase: Shew_1626; hexosaminidase: Shew_1115.
* N-Acetylmuramate => N-Acetylmuramic acid 6-phosphate. N-Acetylmuramate + Protein N(pi)-phospho-L-histidine <=> N-Acetylmuramic acid 6-phosphate + Protein histidine (R08559, EC 2.7.1.192). Catalysed by sugar PTS system EIIA component: Shew_1864.
* alpha-D-Glucose 6-phosphate <=> beta-D-Fructose 6-phosphate (R02740, EC 5.3.1.9). Catalysed by glucose-6-phosphate isomerase: Shew_1088.
* alpha-D-Glucose 6-phosphate <=> D-Fructose 6-phosphate (R13199, EC 5.3.1.9). Catalysed by glucose-6-phosphate isomerase: Shew_1088.
* D-Glucose 1-phosphate <=> ADP-glucose. ATP + D-Glucose 1-phosphate <=> Diphosphate + ADP-glucose (R00948, EC 2.7.7.27). Catalysed by glucose-1-phosphate adenylyltransferase: Shew_1171.
* D-Fructose => D-Fructose 6-phosphate. ATP + D-Fructose <=> ADP + D-Fructose 6-phosphate (R00760, EC 2.7.1.4). Catalysed by fructokinase: Shew_1428.
* D-Glucose => alpha-D-Glucose 6-phosphate. Protein N(pi)-phospho-L-histidine + D-Glucose <=> Protein histidine + alpha-D-Glucose 6-phosphate (R02738, EC 2.7.1.199). Catalysed by sugar PTS system EIIA component: Shew_1864; glucose PTS system EIICB or EIICBA component: Shew_2641.

## Other genes on the map
* Shew_1318: polysaccharide biosynthesis protein CapD [K15894; EC 4.2.1.115]

## Modules complete in this genome
* UDP-Gal biosynthesis, Gal => UDP-Gal (M00554)
* UDP-GlcNAc biosynthesis, prokaryotes, Fru-6P => UDP-GlcNAc (M00909)
* UDP-MurNAc biosynthesis, Fru-6P => UDP-MurNAc (M00995)
* UDP-MurNAc biosynthesis, anhMurNAc => UDP-MurNAc (M00996)
